A KEGG organism pathway
Organism: Dermacoccus nishinomiyaensis (Prokaryotes > Bacteria > Actinomycetota > Dermacoccus)
The steps and any description are KEGG's general ones. This genome's genes are matched to them by orthology.

Reactions:
* UDP-N-acetyl-alpha-D-glucosamine => UDP-N-acetyl-3-(1-carboxyvinyl)-D-glucosamine. Phosphoenolpyruvate + UDP-N-acetyl-alpha-D-glucosamine <=> UDP-N-acetyl-3-(1-carboxyvinyl)-D-glucosamine + Orthophosphate (R00660, EC 2.5.1.7). Catalysed by UDP-N-acetylglucosamine 1-carboxyvinyltransferase: HX89_06520.
* UDP-N-acetyl-3-(1-carboxyvinyl)-D-glucosamine => UDP-N-acetylmuramate. UDP-N-acetylmuramate + NAD+ <=> UDP-N-acetyl-3-(1-carboxyvinyl)-D-glucosamine + NADH + H+ (R03191, EC 1.3.1.98). Catalysed by UDP-N-acetylmuramate dehydrogenase: HX89_03640.
* UDP-N-acetylmuramate => UDP-N-acetylmuramoyl-L-alanine. ATP + UDP-N-acetylmuramate + L-Alanine <=> ADP + Orthophosphate + UDP-N-acetylmuramoyl-L-alanine (R03193, EC 6.3.2.8). Catalysed by UDP-N-acetylmuramate--alanine ligase: HX89_05935.
* UDP-N-acetylmuramoyl-L-alanine => UDP-N-acetylmuramoyl-L-alanyl-D-glutamate. ATP + UDP-N-acetylmuramoyl-L-alanine + D-Glutamate <=> ADP + Orthophosphate + UDP-N-acetylmuramoyl-L-alanyl-D-glutamate (R02783, EC 6.3.2.9). Catalysed by UDP-N-acetylmuramoylalanine--D-glutamate ligase: murD (HX89_05920).
* UDP-N-acetylmuramoyl-L-alanyl-gamma-D-glutamyl-L-lysine + D-Alanyl-D-alanine => UDPMurNAc(oyl-L-Ala-D-gamma-Glu-L-Lys-D-Ala-D-Ala). ATP + UDP-N-acetylmuramoyl-L-alanyl-gamma-D-glutamyl-L-lysine + D-Alanyl-D-alanine <=> ADP + Orthophosphate + UDPMurNAc(oyl-L-Ala-D-gamma-Glu-L-Lys-D-Ala-D-Ala) (R04573, EC 6.3.2.10). Catalysed by UDP-N-acetylmuramoyl-tripeptide--D-alanyl-D-alanine ligase: HX89_05910.
* UDPMurNAc(oyl-L-Ala-D-gamma-Glu-L-Lys-D-Ala-D-Ala) + di-trans,poly-cis-Undecaprenyl phosphate => MurAc(oyl-L-Ala-D-gamma-Glu-L-Lys-D-Ala-D-Ala)-diphospho-undecaprenol. UDPMurNAc(oyl-L-Ala-D-gamma-Glu-L-Lys-D-Ala-D-Ala) + di-trans,poly-cis-Undecaprenyl phosphate <=> UMP + MurAc(oyl-L-Ala-D-gamma-Glu-L-Lys-D-Ala-D-Ala)-diphospho-undecaprenol (R05629, EC 2.7.8.13). Catalysed by phospho-N-acetylmuramoyl-pentapeptide-transferase: HX89_05915.
* MurAc(oyl-L-Ala-D-gamma-Glu-L-Lys-D-Ala-D-Ala)-diphospho-undecaprenol => Undecaprenyl-diphospho-N-acetylmuramoyl-(N-acetylglucosamine)-L-alanyl-gamma-D-glutamyl-L-lysyl-D-alanyl-D-alanine. MurAc(oyl-L-Ala-D-gamma-Glu-L-Lys-D-Ala-D-Ala)-diphospho-undecaprenol + UDP-N-acetyl-alpha-D-glucosamine <=> Undecaprenyl-diphospho-N-acetylmuramoyl-(N-acetylglucosamine)-L-alanyl-gamma-D-glutamyl-L-lysyl-D-alanyl-D-alanine + UDP (R05662, EC 2.4.1.227). Catalysed by UDP-N-acetylglucosamine--N-acetylmuramyl-(pentapeptide) pyrophosphoryl-undecaprenol N-acetylglucosamine transferase: HX89_05930.
* Undecaprenyl-diphospho-N-acetylmuramoyl-(N-acetylglucosamine)-L-alanyl-gamma-D-glutamyl-L-lysyl-D-alanyl-D-alanine => Undecaprenyl-diphospho-N-acetylmuramoyl-(N-acetylglucosamine)-L-alanyl-D-isoglutaminyl-L-lysyl-D-alanyl-D-alanine. ATP + Undecaprenyl-diphospho-N-acetylmuramoyl-(N-acetylglucosamine)-L-alanyl-gamma-D-glutamyl-L-lysyl-D-alanyl-D-alanine + Ammonia <=> ADP + Orthophosphate + Undecaprenyl-diphospho-N-acetylmuramoyl-(N-acetylglucosamine)-L-alanyl-D-isoglutaminyl-L-lysyl-D-alanyl-D-alanine (R05030, EC 6.3.5.13). Catalysed by lipid II isoglutaminyl synthase (glutamine-hydrolysing): HX89_10890; lipid II isoglutaminyl synthase (glutamine-hydrolysing): HX89_10895.
* UDP-N-acetylmuramoyl-L-alanyl-D-glutamate => UDP-N-acetylmuramoyl-L-alanyl-gamma-D-glutamyl-meso-2,6-diaminopimelate. ATP + UDP-N-acetylmuramoyl-L-alanyl-D-glutamate + meso-2,6-Diaminoheptanedioate <=> ADP + Orthophosphate + UDP-N-acetylmuramoyl-L-alanyl-gamma-D-glutamyl-meso-2,6-diaminopimelate (R02788, EC 6.3.2.13). Catalysed by UDP-N-acetylmuramoyl-L-alanyl-D-glutamate--2,6-diaminopimelate ligase: HX89_01685.
* UDP-N-acetylmuramoyl-L-alanyl-gamma-D-glutamyl-meso-2,6-diaminopimelate + D-Alanyl-D-alanine => UDP-N-acetylmuramoyl-L-alanyl-D-glutamyl-6-carboxy-L-lysyl-D-alanyl-D-alanine. ATP + UDP-N-acetylmuramoyl-L-alanyl-gamma-D-glutamyl-meso-2,6-diaminopimelate + D-Alanyl-D-alanine <=> ADP + Orthophosphate + UDP-N-acetylmuramoyl-L-alanyl-D-glutamyl-6-carboxy-L-lysyl-D-alanyl-D-alanine (R04617, EC 6.3.2.10). Catalysed by UDP-N-acetylmuramoyl-tripeptide--D-alanyl-D-alanine ligase: HX89_05910.
* UDP-N-acetylmuramoyl-L-alanyl-D-glutamyl-6-carboxy-L-lysyl-D-alanyl-D-alanine + di-trans,poly-cis-Undecaprenyl phosphate => Undecaprenyl-diphospho-N-acetylmuramoyl-L-alanyl-D-glutamyl-meso-2,6-diaminopimeloyl-D-alanyl-D-alanine. UDP-N-acetylmuramoyl-L-alanyl-D-glutamyl-6-carboxy-L-lysyl-D-alanyl-D-alanine + di-trans,poly-cis-Undecaprenyl phosphate <=> UMP + Undecaprenyl-diphospho-N-acetylmuramoyl-L-alanyl-D-glutamyl-meso-2,6-diaminopimeloyl-D-alanyl-D-alanine (R05630, EC 2.7.8.13). Catalysed by phospho-N-acetylmuramoyl-pentapeptide-transferase: HX89_05915.
* Undecaprenyl-diphospho-N-acetylmuramoyl-L-alanyl-D-glutamyl-meso-2,6-diaminopimeloyl-D-alanyl-D-alanine => Undecaprenyl-diphospho-N-acetylmuramoyl-(N-acetylglucosamine)-L-alanyl-D-glutamyl-meso-2,6-diaminopimeloyl-D-alanyl-D-alanine. Undecaprenyl-diphospho-N-acetylmuramoyl-L-alanyl-D-glutamyl-meso-2,6-diaminopimeloyl-D-alanyl-D-alanine + UDP-N-acetyl-alpha-D-glucosamine <=> Undecaprenyl-diphospho-N-acetylmuramoyl-(N-acetylglucosamine)-L-alanyl-D-glutamyl-meso-2,6-diaminopimeloyl-D-alanyl-D-alanine + UDP (R05032, EC 2.4.1.227). Catalysed by UDP-N-acetylglucosamine--N-acetylmuramyl-(pentapeptide) pyrophosphoryl-undecaprenol N-acetylglucosamine transferase: HX89_05930.
* UDP-N-acetyl-3-(1-carboxyvinyl)-D-glucosamine => UDP-N-acetylmuramate. UDP-N-acetylmuramate + NADP+ <=> UDP-N-acetyl-3-(1-carboxyvinyl)-D-glucosamine + NADPH + H+ (R03192, EC 1.3.1.98). Catalysed by UDP-N-acetylmuramate dehydrogenase: HX89_03640.
* D-Alanine <=> D-Alanyl-D-alanine. ATP + 2 D-Alanine <=> ADP + Orthophosphate + D-Alanyl-D-alanine (R01150, EC 6.3.2.4). Catalysed by D-alanine-D-alanine ligase: HX89_09845.
* trans,trans-Farnesyl diphosphate => di-trans,poly-cis-Undecaprenyl diphosphate. trans,trans-Farnesyl diphosphate + 8 Isopentenyl diphosphate <=> di-trans,poly-cis-Undecaprenyl diphosphate + 8 Diphosphate (R06447, EC 2.5.1.31). Catalysed by undecaprenyl diphosphate synthase: HX89_09105.
* di-trans,poly-cis-Undecaprenyl diphosphate => di-trans,poly-cis-Undecaprenyl phosphate. di-trans,poly-cis-Undecaprenyl diphosphate + H2O <=> di-trans,poly-cis-Undecaprenyl phosphate + Orthophosphate (R05627, EC 3.6.1.27). Catalysed by undecaprenyl-diphosphatase: HX89_05455.

Other genes on the map:
* HX89_00780: cell division protein [K03588; EC 2.4.99.28]
* HX89_05925: cell division protein FtsW [K03588; EC 2.4.99.28]
* HX89_09395: rod shape-determining protein RodA [K05837; EC 2.4.99.28]
* HX89_05905: penicillin-binding protein [K03587; EC 3.4.16.4]
* HX89_00775: cell division protein FtsI [K05364]
* HX89_12630: hypothetical protein [K07259; EC 3.4.16.4, 3.4.21.-]
* HX89_06445: hypothetical protein [K07260; EC 3.4.17.14]

The pathway described above: Peptidoglycan biosynthesis - Dermacoccus nishinomiyaensis
KEGG pathway dni00550
Class: Metabolism > Glycan biosynthesis and metabolism

Peptidoglycan is a macromolecule made of long aminosugar strands cross-linked by short peptides. It forms the cell wall in bacteria surrounding the cytoplasmic membrane. The glycan strands are typically comprised of repeating N-acetylglucosamine (GlcNAc) and N-acetylmuramic acid (MurNAc) disaccharides. Each MurNAc is linked to a peptide of three to five amino acid residues. Disaccharide subunits are first assembled on the cytoplasmic side of the bacterial membrane on a polyisoprenoid anchor (lipid I and II). Polymerization of disaccharide subunits by transglycosylases and cross-linking of glycan strands by transpeptidases occur on the other side of the membrane. Bacterial cell wall biosynthesis inhibitors form a major class of antibiotics.
